Organism: Sphingomonas oligophenolica. Proteins placed by automatic annotation (unreviewed entries).

Sub-pathway: protein N(6)-(lipoyl)lysine from octanoyl-[acyl-carrier-protein]
Step 1 of 2: lipoyl(octanoyl) transferase (EC 2.3.1.181). Genes: lipB (EAH84_00910, A0A502CSB3)
  octanoyl-[ACP] + L-lysyl-[protein] = N(6)-octanoyl-L-lysyl-[protein] + holo-[ACP] + H(+) [RHEA:17665]
Step 2 of 2: lipoyl synthase (EC 2.8.1.8). Genes: lipA (EAH84_02915, A0A502CNQ9)
  [[Fe-S] cluster scaffold protein carrying a second [4Fe-4S](2+) cluster] + N(6)-octanoyl-L-lysyl-[protein] + 2 oxidized [2Fe-2S]-[ferredoxin] + 2 S-adenosyl-L-methionine + 4 H(+) = [[Fe-S] cluster scaffold protein] + N(6)-[(R)-dihydrolipoyl]-L-lysyl-[protein] + 4 Fe(3+) + 2 hydrogen sulfide + 2 5'-deoxyadenosine + 2 L-methionine + 2 reduced [2Fe-2S]-[ferredoxin] [RHEA:16585]

Pathway: protein lipoylation via endogenous pathway (protein modification) in Sphingomonas oligophenolica.
